One subsystem of Path2Models BMID000000140799, a genome-scale metabolic model of Arabidopsis thaliana: 1 reaction and 1 gene.
The model assigns no subsystems; reactions are grouped by the KEGG pathway of their KEGG reaction, so a group may be only a fragment of its pathway. Arrows are two-way because the pipeline did not curate directions.

reaction | equation | compartment | EC | gene rule | PMID
UDP-N-acetyl-D-glucosamine:N-acetyl-alpha-D-muramyl(oyl-L-Ala-gamma-D-Glu-L-Lys-D-Ala-D-Ala)-diphosphoundecaprenol 4-beta-N-acetylglucosaminlytransferase | H(+) + undecaprenyldiphosphonato-N-acetyl-(N-acetylglucosaminyl)muramoyl-L-alanyl-gamma-D-glutamyl-L-lysyl-D-alanyl-D-alanine + UDP ⇌ undecaprenyldiphosphonato-N-acetylmuramoyl-L-alanyl-D-gamma-glutamyl-L-lysyl-D-alanyl-D-alanine + UDP-N-acetyl-alpha-D-glucosamine(2-) | intracellular | 2.4.1.227 | AT1G73740 | -

Subsystem: Peptidoglycan biosynthesis